One subsystem of AGORA2 Lachnospiraceae nov ERR2221187, a genome-scale metabolic model of Lachnospiraceae nov ERR2221187, version 2.01: 109 reactions and 89 genes.
Reactions are grouped by the subsystem they have in other AGORA2 strains.

1. N-Acetyl-D-glucosamine transport via PEP:Pyr PTS, EC 2.7.1.69
   N-acetyl-D-glucosamine [extracellular] + Phosphoenolpyruvate [cytoplasm] -> N-acetyl-D-glucosamine 6-phosphate(2-) [cytoplasm] + Pyruvate [cytoplasm]
   Genes: ERR2221187.contigs.RAST.CDS.1504 and unknown genes and ERR2221187.contigs.RAST.CDS.464
   MetaNetX MNXR81468

2. acetate transporter
   Acetate [extracellular] <-> Acetate [cytoplasm]

3. L-alanyl-L-aspartate transport via ABC system
   L-alanyl-L-aspartate [extracellular] + ATP [cytoplasm] + H2O [cytoplasm] -> ADP [cytoplasm] + L-alanyl-L-aspartate [cytoplasm] + H+ [cytoplasm] + phosphate [cytoplasm]
   Genes: ERR2221187.contigs.RAST.CDS.2913 or ERR2221187.contigs.RAST.CDS.2912 or ERR2221187.contigs.RAST.CDS.2911 or ERR2221187.contigs.RAST.CDS.978
   MetaNetX MNXR66728

4. L-alanyl-L-glutamine transport via ABC system
   L-alanyl-L-glutamine [extracellular] + ATP [cytoplasm] + H2O [cytoplasm] -> ADP [cytoplasm] + L-alanyl-L-glutamine [cytoplasm] + H+ [cytoplasm] + phosphate [cytoplasm]
   Genes: ERR2221187.contigs.RAST.CDS.2913 or ERR2221187.contigs.RAST.CDS.2912 or ERR2221187.contigs.RAST.CDS.2911 or ERR2221187.contigs.RAST.CDS.978
   MetaNetX MNXR66733

5. L-alanyl-L-glutamate transport via ABC system
   L-alanyl-L-glutamate [extracellular] + ATP [cytoplasm] + H2O [cytoplasm] -> ADP [cytoplasm] + L-alanyl-L-glutamate [cytoplasm] + H+ [cytoplasm] + phosphate [cytoplasm]
   Genes: ERR2221187.contigs.RAST.CDS.2913 or ERR2221187.contigs.RAST.CDS.2912 or ERR2221187.contigs.RAST.CDS.978 or ERR2221187.contigs.RAST.CDS.2911
   MetaNetX MNXR27782

6. L-alanylglycine transport via ABC system
   L-alanylglycine [extracellular] + ATP [cytoplasm] + H2O [cytoplasm] -> ADP [cytoplasm] + L-alanylglycine [cytoplasm] + H+ [cytoplasm] + phosphate [cytoplasm]
   Genes: ERR2221187.contigs.RAST.CDS.2913 or ERR2221187.contigs.RAST.CDS.2912 or ERR2221187.contigs.RAST.CDS.978 or ERR2221187.contigs.RAST.CDS.2911
   MetaNetX MNXR66734

7. L-alanyl-L-histidine transport via ABC system
   L-alanyl-L-histidine [extracellular] + ATP [cytoplasm] + H2O [cytoplasm] -> ADP [cytoplasm] + L-alanyl-L-histidine [cytoplasm] + H+ [cytoplasm] + phosphate [cytoplasm]
   Genes: ERR2221187.contigs.RAST.CDS.2913 or ERR2221187.contigs.RAST.CDS.2912 or ERR2221187.contigs.RAST.CDS.2911 or ERR2221187.contigs.RAST.CDS.978
   MetaNetX MNXR66735

8. L-alanyl-L-leucine transport via ABC system
   L-alanyl-L-leucine [extracellular] + ATP [cytoplasm] + H2O [cytoplasm] -> ADP [cytoplasm] + L-alanyl-L-leucine [cytoplasm] + H+ [cytoplasm] + phosphate [cytoplasm]
   Genes: ERR2221187.contigs.RAST.CDS.2913 or ERR2221187.contigs.RAST.CDS.2912 or ERR2221187.contigs.RAST.CDS.2911 or ERR2221187.contigs.RAST.CDS.978
   MetaNetX MNXR66736

9. L-alanyl-L-threonine transport via ABC system
   L-alanyl-L-threonine [extracellular] + ATP [cytoplasm] + H2O [cytoplasm] -> ADP [cytoplasm] + L-alanyl-L-threonine [cytoplasm] + H+ [cytoplasm] + phosphate [cytoplasm]
   Genes: ERR2221187.contigs.RAST.CDS.2913 or ERR2221187.contigs.RAST.CDS.2912 or ERR2221187.contigs.RAST.CDS.2911 or ERR2221187.contigs.RAST.CDS.978
   MetaNetX MNXR79909

10. Alanine-Sodium symporter
   L-alanine [extracellular] + Sodium [extracellular] <-> L-alanine [cytoplasm] + Sodium [cytoplasm]
   Genes: ERR2221187.contigs.RAST.CDS.3124 or ERR2221187.contigs.RAST.CDS.2063
   MetaNetX MNXR637

11. arbutin transport via PEP:Pyr PTS
   Arbutin [extracellular] + Phosphoenolpyruvate [cytoplasm] -> Arbutin 6-phosphate [cytoplasm] + Pyruvate [cytoplasm]
   Genes: ERR2221187.contigs.RAST.CDS.1504 and unknown genes and ERR2221187.contigs.RAST.CDS.464 and unknown gene
   MetaNetX MNXR27756

12. L-arabinose transport via ABC system, EC 3.6.3.17
   L-arabinose [extracellular] + ATP [cytoplasm] + H2O [cytoplasm] -> ADP [cytoplasm] + L-arabinose [cytoplasm] + H+ [cytoplasm] + phosphate [cytoplasm]
   Genes: (unknown gene and ERR2221187.contigs.RAST.CDS.1704 and ERR2221187.contigs.RAST.CDS.1705) or ERR2221187.contigs.RAST.CDS.1706
   MetaNetX MNXR774

13. L-asparagine reversible transport via proton symport
   L-asparagine [extracellular] + H+ [extracellular] <-> L-asparagine [cytoplasm] + H+ [cytoplasm]
   MetaNetX MNXR849

14. Biotin transport via ABC system
   ATP [cytoplasm] + Biotin [extracellular] + H2O [cytoplasm] -> ADP [cytoplasm] + Biotin [cytoplasm] + H+ [cytoplasm] + phosphate [cytoplasm]
   Genes: ERR2221187.contigs.RAST.CDS.1712
   MetaNetX MNXR27598

15. Calcium transport via proton antiport, irreversible
   calcium(2+) [extracellular] + H+ [cytoplasm] -> calcium(2+) [cytoplasm] + H+ [extracellular]
   MetaNetX MNXR1036

16. cadmium transport out via ABC system, EC 3.6.3.3, 3.6.3.46
   ATP [cytoplasm] + Cadmium [cytoplasm] + H2O [cytoplasm] -> ADP [cytoplasm] + Cadmium [extracellular] + H+ [cytoplasm] + phosphate [cytoplasm]
   Genes: ERR2221187.contigs.RAST.CDS.1290 or ERR2221187.contigs.RAST.CDS.976 or ERR2221187.contigs.RAST.CDS.2887
   MetaNetX MNXR19981

17. L-cysteinylglycine transport via ABC system
   ATP [cytoplasm] + L-cysteinylglycine [extracellular] + H2O [cytoplasm] -> ADP [cytoplasm] + L-cysteinylglycine [cytoplasm] + H+ [cytoplasm] + phosphate [cytoplasm]
   Genes: ERR2221187.contigs.RAST.CDS.2913 or ERR2221187.contigs.RAST.CDS.2912 or ERR2221187.contigs.RAST.CDS.978 or ERR2221187.contigs.RAST.CDS.2911
   MetaNetX MNXR1130

18. CO2 Transporter via Diffusion
   CO2 [extracellular] <-> CO2 [cytoplasm]
   MetaNetX MNXR96810

19. cobalt transport in/out via permease (no H+)
   Co2+ [cytoplasm] <-> Co2+ [extracellular]
   Genes: ERR2221187.contigs.RAST.CDS.3011
   MetaNetX MNXR82021

20. chromate transport out via proton antiport
   chromate [cytoplasm] + H+ [extracellular] <-> chromate [extracellular] + H+ [cytoplasm]
   Genes: ERR2221187.contigs.RAST.CDS.894 or ERR2221187.contigs.RAST.CDS.895
   MetaNetX MNXR79905

21. M-diaminopimelic acid ABC transport
   meso-2,6-Diaminoheptanedioate [extracellular] + ATP [cytoplasm] + H2O [cytoplasm] -> meso-2,6-Diaminoheptanedioate [cytoplasm] + ADP [cytoplasm] + H+ [cytoplasm] + phosphate [cytoplasm]
   MetaNetX MNXR1433

22. Deoxyribose transport via ABC system
   ATP [cytoplasm] + 2-deoxy-D-ribose [extracellular] + H2O [cytoplasm] -> ADP [cytoplasm] + 2-deoxy-D-ribose [cytoplasm] + H+ [cytoplasm] + phosphate [cytoplasm]
   Genes: ERR2221187.contigs.RAST.CDS.425 and ERR2221187.contigs.RAST.CDS.2228 and ERR2221187.contigs.RAST.CDS.2231 and ERR2221187.contigs.RAST.CDS.2230
   MetaNetX MNXR53371

23. ethanol reversible transport via proton symport
   Ethanol [extracellular] + H+ [extracellular] <-> Ethanol [cytoplasm] + H+ [cytoplasm]

24. iron (II) transport via ABC system
   ATP [cytoplasm] + Fe2+ [extracellular] + H2O [cytoplasm] -> ADP [cytoplasm] + Fe2+ [cytoplasm] + H+ [cytoplasm] + phosphate [cytoplasm]
   Genes: ERR2221187.contigs.RAST.CDS.3091 or ERR2221187.contigs.RAST.CDS.1820
   MetaNetX MNXR2211

25. iron (III) transport via ABC system, EC 3.6.3.30
   ATP [cytoplasm] + Fe3+ [extracellular] + H2O [cytoplasm] -> ADP [cytoplasm] + Fe3+ [cytoplasm] + H+ [cytoplasm] + phosphate [cytoplasm]
   MetaNetX MNXR2227

26. Folate Transport via Proton Symport
   Folate [extracellular] + H+ [extracellular] <-> Folate [cytoplasm] + H+ [cytoplasm]
   MetaNetX MNXR99612

27. formate transport via diffusion
   Formate [extracellular] <-> Formate [cytoplasm]

28. D-fructose transport via PEP:Pyr PTS
   D-Fructose [extracellular] + Phosphoenolpyruvate [cytoplasm] -> D-Fructose 1-phosphate [cytoplasm] + Pyruvate [cytoplasm]
   Genes: ERR2221187.contigs.RAST.CDS.464 and (ERR2221187.contigs.RAST.CDS.1656 or ERR2221187.contigs.RAST.CDS.1541) and (ERR2221187.contigs.RAST.CDS.1541 or ERR2221187.contigs.RAST.CDS.1656) and ERR2221187.contigs.RAST.CDS.1504 and (ERR2221187.contigs.RAST.CDS.1656 or ERR2221187.contigs.RAST.CDS.1541)
   MetaNetX MNXR82881

29. Galactitol transport via PEP:Pyr PTS
   galactitol [extracellular] + Phosphoenolpyruvate [cytoplasm] -> Galactitol 1-phosphate [cytoplasm] + Pyruvate [cytoplasm]
   Genes: unknown gene and ERR2221187.contigs.RAST.CDS.464 and unknown genes and ERR2221187.contigs.RAST.CDS.1504
   MetaNetX MNXR2532

30. D-galactose transport via ABC system, EC 3.6.3.17
   ATP [cytoplasm] + D-Galactose [extracellular] + H2O [cytoplasm] -> ADP [cytoplasm] + D-Galactose [cytoplasm] + H+ [cytoplasm] + phosphate [cytoplasm]
   Genes: (ERR2221187.contigs.RAST.CDS.1451 or ERR2221187.contigs.RAST.CDS.1985) and ERR2221187.contigs.RAST.CDS.1994 and ERR2221187.contigs.RAST.CDS.1995
   MetaNetX MNXR50923

31. D-glucosamine transport via PEP:Pyr PTS
   D-Glucosamine [extracellular] + Phosphoenolpyruvate [cytoplasm] -> D-Glucosamine 6-phosphate [cytoplasm] + Pyruvate [cytoplasm]
   Genes: ERR2221187.contigs.RAST.CDS.1504 and ERR2221187.contigs.RAST.CDS.464
   MetaNetX MNXR2545

32. D-glucose transport via ABC system, EC 3.6.3.17
   ATP [cytoplasm] + D-glucose [extracellular] + H2O [cytoplasm] -> ADP [cytoplasm] + D-glucose [cytoplasm] + H+ [cytoplasm] + phosphate [cytoplasm]
   Genes: (unknown gene and ERR2221187.contigs.RAST.CDS.1704 and ERR2221187.contigs.RAST.CDS.1705) or ERR2221187.contigs.RAST.CDS.1706
   MetaNetX MNXR93922

33. D-glucose transport via PEP:Pyr PTS
   D-glucose [extracellular] + Phosphoenolpyruvate [cytoplasm] -> D-Glucose 6-phosphate [cytoplasm] + Pyruvate [cytoplasm]
   Genes: ERR2221187.contigs.RAST.CDS.1504 and unknown genes and ERR2221187.contigs.RAST.CDS.464 and unknown gene
   MetaNetX MNXR93928

34. L-glutamine transport via ABC system, EC 3.6.3.21
   ATP [cytoplasm] + L-glutamine [extracellular] + H2O [cytoplasm] -> ADP [cytoplasm] + L-glutamine [cytoplasm] + H+ [cytoplasm] + phosphate [cytoplasm]
   Genes: ERR2221187.contigs.RAST.CDS.2997 and unknown genes
   MetaNetX MNXR2704

35. L-glutamate transport via proton symport, reversible
   L-glutamate [extracellular] + H+ [extracellular] <-> L-glutamate [cytoplasm] + H+ [cytoplasm]
   Genes: ERR2221187.contigs.RAST.CDS.987
   MetaNetX MNXR31615

36. Glycyl-L-asparagine transport via ABC system
   ATP [cytoplasm] + Glycyl-L-asparagine [extracellular] + H2O [cytoplasm] -> ADP [cytoplasm] + Glycyl-L-asparagine [cytoplasm] + H+ [cytoplasm] + phosphate [cytoplasm]
   Genes: ERR2221187.contigs.RAST.CDS.2913 or ERR2221187.contigs.RAST.CDS.2912 or ERR2221187.contigs.RAST.CDS.2911 or ERR2221187.contigs.RAST.CDS.978
   MetaNetX MNXR66738

37. Glycyl-L-aspartate transport via ABC system
   ATP [cytoplasm] + Glycyl-L-aspartate [extracellular] + H2O [cytoplasm] -> ADP [cytoplasm] + Glycyl-L-aspartate [cytoplasm] + H+ [cytoplasm] + phosphate [cytoplasm]
   Genes: ERR2221187.contigs.RAST.CDS.2913 or ERR2221187.contigs.RAST.CDS.2912 or ERR2221187.contigs.RAST.CDS.978 or ERR2221187.contigs.RAST.CDS.2911
   MetaNetX MNXR66732

38. Gly-Cys ABC transporter
   ATP [cytoplasm] + Gly-Cys [extracellular] + H2O [cytoplasm] -> ADP [cytoplasm] + Gly-Cys [cytoplasm] + H+ [cytoplasm] + phosphate [cytoplasm]
   Genes: ERR2221187.contigs.RAST.CDS.2913 or ERR2221187.contigs.RAST.CDS.2912 or ERR2221187.contigs.RAST.CDS.2911 or ERR2221187.contigs.RAST.CDS.978
   MetaNetX MNXR29608

39. Glycerol Transport via Channel
   Glycerol [cytoplasm] <-> Glycerol [extracellular]
   Genes: ERR2221187.contigs.RAST.CDS.1866 or ERR2221187.contigs.RAST.CDS.1020
   MetaNetX MNXR100343

40. Glycyl-L-glutamine transport via ABC system
   ATP [cytoplasm] + Glycyl-L-glutamine [extracellular] + H2O [cytoplasm] -> ADP [cytoplasm] + Glycyl-L-glutamine [cytoplasm] + H+ [cytoplasm] + phosphate [cytoplasm]
   Genes: ERR2221187.contigs.RAST.CDS.2913 or ERR2221187.contigs.RAST.CDS.2912 or ERR2221187.contigs.RAST.CDS.2911 or ERR2221187.contigs.RAST.CDS.978
   MetaNetX MNXR66739

41. Glycyl-L-glutamate transport via ABC system
   ATP [cytoplasm] + Glycyl-L-glutamate [extracellular] + H2O [cytoplasm] -> ADP [cytoplasm] + Glycyl-L-glutamate [cytoplasm] + H+ [cytoplasm] + phosphate [cytoplasm]
   Genes: ERR2221187.contigs.RAST.CDS.2913 or ERR2221187.contigs.RAST.CDS.2912 or ERR2221187.contigs.RAST.CDS.2911 or ERR2221187.contigs.RAST.CDS.978
   MetaNetX MNXR66729

42. Transport of Glycylleucine by the Apical Pept1 Amino Acid Transporters
   Glycylleucine [extracellular] + H+ [extracellular] -> Glycylleucine [cytoplasm] + H+ [cytoplasm]
   Genes: ERR2221187.contigs.RAST.CDS.2913 or ERR2221187.contigs.RAST.CDS.2912 or ERR2221187.contigs.RAST.CDS.2911 or ERR2221187.contigs.RAST.CDS.978
   MetaNetX MNXR100350

43. Glycyl-L-methionine transport via ABC system
   ATP [cytoplasm] + Glycyl-L-methionine [extracellular] + H2O [cytoplasm] -> ADP [cytoplasm] + Glycyl-L-methionine [cytoplasm] + H+ [cytoplasm] + phosphate [cytoplasm]
   Genes: ERR2221187.contigs.RAST.CDS.2913 or ERR2221187.contigs.RAST.CDS.2912 or ERR2221187.contigs.RAST.CDS.978 or ERR2221187.contigs.RAST.CDS.2911
   MetaNetX MNXR66730

44. Glycyl-L-phenylalanine transport via ABC system
   ATP [cytoplasm] + Glycylphenylalanine [extracellular] + H2O [cytoplasm] -> ADP [cytoplasm] + Glycylphenylalanine [cytoplasm] + H+ [cytoplasm] + phosphate [cytoplasm]
   Genes: ERR2221187.contigs.RAST.CDS.2913 or ERR2221187.contigs.RAST.CDS.2912 or ERR2221187.contigs.RAST.CDS.2911 or ERR2221187.contigs.RAST.CDS.978
   MetaNetX MNXR29610

45. Glycyl-L-proline transport via ABC system
   ATP [cytoplasm] + Glycylproline [extracellular] + H2O [cytoplasm] -> ADP [cytoplasm] + Glycylproline [cytoplasm] + H+ [cytoplasm] + phosphate [cytoplasm]
   Genes: ERR2221187.contigs.RAST.CDS.2913 or ERR2221187.contigs.RAST.CDS.2912 or ERR2221187.contigs.RAST.CDS.2911 or ERR2221187.contigs.RAST.CDS.978
   MetaNetX MNXR27780

46. Glycyl-L-tyrosine transport via ABC system
   ATP [cytoplasm] + Glycyl-L-tyrosine [extracellular] + H2O [cytoplasm] -> ADP [cytoplasm] + Glycyl-L-tyrosine [cytoplasm] + H+ [cytoplasm] + phosphate [cytoplasm]
   Genes: ERR2221187.contigs.RAST.CDS.2913 or ERR2221187.contigs.RAST.CDS.2912 or ERR2221187.contigs.RAST.CDS.2911 or ERR2221187.contigs.RAST.CDS.978
   MetaNetX MNXR29611

47. H2O Transport via Diffusion
   H2O [extracellular] <-> H2O [cytoplasm]
   MetaNetX MNXR98641

48. Heme transport via ABC system, EC 3.6.3.41
   ATP [cytoplasm] + H2O [cytoplasm] + Protoheme [extracellular] -> ADP [cytoplasm] + H+ [cytoplasm] + Protoheme [cytoplasm] + phosphate [cytoplasm]
   MetaNetX MNXR76153

49. Mercury (Hg+2) ABC transporter
   ATP [cytoplasm] + H2O [cytoplasm] + Hg2+ [cytoplasm] -> ADP [cytoplasm] + H+ [cytoplasm] + Hg2+ [extracellular] + phosphate [cytoplasm]
   Genes: ERR2221187.contigs.RAST.CDS.2887 or ERR2221187.contigs.RAST.CDS.1290 or ERR2221187.contigs.RAST.CDS.976
   MetaNetX MNXR2956

50. Hypoxanthine Transport
   Hypoxanthine [extracellular] <-> Hypoxanthine [cytoplasm]
   Genes: ERR2221187.contigs.RAST.CDS.67
   MetaNetX MNXR100749

51. L-isoleucine transport via ABC system
   ATP [cytoplasm] + H2O [cytoplasm] + L-isoleucine [extracellular] -> ADP [cytoplasm] + H+ [cytoplasm] + L-isoleucine [cytoplasm] + phosphate [cytoplasm]
   Genes: ERR2221187.contigs.RAST.CDS.2641 or ERR2221187.contigs.RAST.CDS.2645 or ERR2221187.contigs.RAST.CDS.2643 or ERR2221187.contigs.RAST.CDS.2642 or ERR2221187.contigs.RAST.CDS.2644
   MetaNetX MNXR3094

52. L-isoleucine reversible transport via proton symport
   H+ [extracellular] + L-isoleucine [extracellular] <-> H+ [cytoplasm] + L-isoleucine [cytoplasm]
   Genes: ERR2221187.contigs.RAST.CDS.1724
   MetaNetX MNXR3095

53. L-leucine transport via ABC system
   ATP [cytoplasm] + H2O [cytoplasm] + L-leucine [extracellular] -> ADP [cytoplasm] + H+ [cytoplasm] + L-leucine [cytoplasm] + phosphate [cytoplasm]
   Genes: ERR2221187.contigs.RAST.CDS.2641 or ERR2221187.contigs.RAST.CDS.2645 or ERR2221187.contigs.RAST.CDS.2643 or ERR2221187.contigs.RAST.CDS.2642 or ERR2221187.contigs.RAST.CDS.2644
   MetaNetX MNXR3222

54. L-leucine reversible transport via proton symport
   H+ [extracellular] + L-leucine [extracellular] <-> H+ [cytoplasm] + L-leucine [cytoplasm]
   Genes: ERR2221187.contigs.RAST.CDS.1724
   MetaNetX MNXR3223

55. L-Lactate Reversible Transport via Proton Symport
   H+ [extracellular] + L-lactate [extracellular] <-> H+ [cytoplasm] + L-lactate [cytoplasm]
   Genes: ERR2221187.contigs.RAST.CDS.1304 or ERR2221187.contigs.RAST.CDS.1530
   MetaNetX MNXR101277

56. maltose transport via ABC system, EC 3.6.3.19
   ATP [cytoplasm] + H2O [cytoplasm] + Maltose [extracellular] -> ADP [cytoplasm] + H+ [cytoplasm] + Maltose [cytoplasm] + phosphate [cytoplasm]
   Genes: (ERR2221187.contigs.RAST.CDS.1705 and ERR2221187.contigs.RAST.CDS.1704 and unknown gene) or ERR2221187.contigs.RAST.CDS.1706
   MetaNetX MNXR3403

57. maltose transport via PEP:Pyr PTS
   Maltose [extracellular] + Phosphoenolpyruvate [cytoplasm] -> Maltose 6-phosphate [cytoplasm] + Pyruvate [cytoplasm]
   Genes: ERR2221187.contigs.RAST.CDS.464 and unknown genes and ERR2221187.contigs.RAST.CDS.1504
   MetaNetX MNXR3404

58. D-mannose transport via PEP:Pyr PTS
   D-Mannose [extracellular] + Phosphoenolpyruvate [cytoplasm] -> D-Mannose 6-phosphate [cytoplasm] + Pyruvate [cytoplasm]
   Genes: ERR2221187.contigs.RAST.CDS.1545 or (ERR2221187.contigs.RAST.CDS.1543 and ERR2221187.contigs.RAST.CDS.1504 and ERR2221187.contigs.RAST.CDS.1543 and ERR2221187.contigs.RAST.CDS.464 and ERR2221187.contigs.RAST.CDS.1544)
   MetaNetX MNXR3429

59. Melibiose transport in via symport, reversible
   H+ [extracellular] + Melibiose [extracellular] <-> H+ [cytoplasm] + Melibiose [cytoplasm]
   Genes: ERR2221187.contigs.RAST.CDS.1576
   MetaNetX MNXR3479

60. L-methionyl-L-alanine transport via ABC system
   ATP [cytoplasm] + H2O [cytoplasm] + L-methionyl-L-alanine [extracellular] -> ADP [cytoplasm] + H+ [cytoplasm] + L-methionyl-L-alanine [cytoplasm] + phosphate [cytoplasm]
   Genes: ERR2221187.contigs.RAST.CDS.2913 or ERR2221187.contigs.RAST.CDS.2912 or ERR2221187.contigs.RAST.CDS.978 or ERR2221187.contigs.RAST.CDS.2911
   MetaNetX MNXR79907

61. D-methionine transport via ABC system
   ATP [cytoplasm] + H2O [cytoplasm] + D-Methionine [extracellular] -> ADP [cytoplasm] + H+ [cytoplasm] + D-Methionine [cytoplasm] + phosphate [cytoplasm]
   Genes: unknown genes and ERR2221187.contigs.RAST.CDS.1348
   MetaNetX MNXR3489

62. L-methionine S-oxide transport via ABC system
   ATP [cytoplasm] + H2O [cytoplasm] + L-Methionine Sulfoxide [extracellular] -> ADP [cytoplasm] + H+ [cytoplasm] + L-Methionine Sulfoxide [cytoplasm] + phosphate [cytoplasm]
   Genes: unknown gene and ERR2221187.contigs.RAST.CDS.1348 and unknown gene
   MetaNetX MNXR3496

63. L-methionine R-oxide transport via ABC system
   ATP [cytoplasm] + H2O [cytoplasm] + L-methionine-R-sulfoxide [extracellular] -> ADP [cytoplasm] + H+ [cytoplasm] + L-methionine-R-sulfoxide [cytoplasm] + phosphate [cytoplasm]
   Genes: unknown gene and ERR2221187.contigs.RAST.CDS.1348 and unknown gene
   MetaNetX MNXR27805

64. L-methionine transport via ABC system
   ATP [cytoplasm] + H2O [cytoplasm] + L-methionine [extracellular] -> ADP [cytoplasm] + H+ [cytoplasm] + L-methionine [cytoplasm] + phosphate [cytoplasm]
   Genes: unknown gene and ERR2221187.contigs.RAST.CDS.1348 and unknown gene
   MetaNetX MNXR3503

65. Menaquinone secretion (menaquinone 7)
   Menaquinone 7 [extracellular] -> Menaquinone 7 [cytoplasm]
   MetaNetX MNXR80882

66. mannitol transport via PEP:Pyr PTS
   D-Mannitol [extracellular] + Phosphoenolpyruvate [cytoplasm] -> D-Mannitol 1-phosphate [cytoplasm] + Pyruvate [cytoplasm]
   Genes: ERR2221187.contigs.RAST.CDS.464 and ERR2221187.contigs.RAST.CDS.1504 and unknown gene and ERR2221187.contigs.RAST.CDS.84 and ERR2221187.contigs.RAST.CDS.84
   MetaNetX MNXR38088

67. manganese transport in via proton symport
   H+ [extracellular] + Mn2+ [extracellular] -> H+ [cytoplasm] + Mn2+ [cytoplasm]
   MetaNetX MNXR69476

68. molybdate transport via ABC system, EC 3.6.3.29
   ATP [cytoplasm] + H2O [cytoplasm] + Molybdate [extracellular] -> ADP [cytoplasm] + H+ [cytoplasm] + Molybdate [cytoplasm] + phosphate [cytoplasm]
   Genes: ERR2221187.contigs.RAST.CDS.1688
   MetaNetX MNXR3623

69. Sodium Proton Antiporter (H:Na Is 1:1)
   H+ [extracellular] + Sodium [cytoplasm] <-> H+ [cytoplasm] + Sodium [extracellular]
   Genes: ERR2221187.contigs.RAST.CDS.1999 or (ERR2221187.contigs.RAST.CDS.1999 and ERR2221187.contigs.RAST.CDS.3103)
   MetaNetX MNXR101803

70. Transport of Ammonium ion, EC 3.2.1.18
   Ammonium [extracellular] <-> Ammonium [cytoplasm]
   MetaNetX MNXR82602

71. NMN permease
   NMN [extracellular] -> NMN [cytoplasm]
   Genes: ERR2221187.contigs.RAST.CDS.1788
   MetaNetX MNXR3830

72. O2 transport in via diffusion
   O2 [extracellular] -> O2 [cytoplasm]

73. Octadecanoate transport via proton symport
   H+ [extracellular] + octadecanoate (n-C18:0) [extracellular] -> H+ [cytoplasm] + octadecanoate (n-C18:0) [cytoplasm]
   MetaNetX MNXR3943

74. Lead (Pb+2) ABC transporter
   ATP [cytoplasm] + H2O [cytoplasm] + Lead [cytoplasm] -> ADP [cytoplasm] + H+ [cytoplasm] + Lead [extracellular] + phosphate [cytoplasm]
   Genes: ERR2221187.contigs.RAST.CDS.1290 or ERR2221187.contigs.RAST.CDS.976 or ERR2221187.contigs.RAST.CDS.2887
   MetaNetX MNXR94339

75. L-phenylalanine reversible transport via proton symport
   H+ [extracellular] + L-phenylalanine [extracellular] <-> H+ [cytoplasm] + L-phenylalanine [cytoplasm]
   MetaNetX MNXR29122

76. phosphate transport via ABC system, EC 3.6.3.27
   ATP [cytoplasm] + H2O [cytoplasm] + phosphate [extracellular] -> ADP [cytoplasm] + H+ [cytoplasm] + 2 phosphate [cytoplasm]
   Genes: ERR2221187.contigs.RAST.CDS.1845 and ERR2221187.contigs.RAST.CDS.1846 and ERR2221187.contigs.RAST.CDS.1847 and ERR2221187.contigs.RAST.CDS.1844
   MetaNetX MNXR4293

77. PIt7ir
   3 Sodium [extracellular] + phosphate [extracellular] -> 3 Sodium [cytoplasm] + phosphate [cytoplasm]
   Genes: ERR2221187.contigs.RAST.CDS.1849 or ERR2221187.contigs.RAST.CDS.687

78. Pantothenate sodium symporter
   Sodium [extracellular] + (R)-Pantothenate [extracellular] -> Sodium [cytoplasm] + (R)-Pantothenate [cytoplasm]
   Genes: ERR2221187.contigs.RAST.CDS.90
   MetaNetX MNXR103054

79. proline transporter
   Sodium [extracellular] + L-proline [extracellular] <-> Sodium [cytoplasm] + L-proline [cytoplasm]
   Genes: ERR2221187.contigs.RAST.CDS.64 or ERR2221187.contigs.RAST.CDS.2062 or ERR2221187.contigs.RAST.CDS.65
   MetaNetX MNXR4455

80. Putrescine-ABC transport, EC 3.6.3.31
   ATP [cytoplasm] + H2O [cytoplasm] + Putrescine [extracellular] -> ADP [cytoplasm] + H+ [cytoplasm] + phosphate [cytoplasm] + Putrescine [cytoplasm]
   Genes: ERR2221187.contigs.RAST.CDS.1109 and unknown genes and ERR2221187.contigs.RAST.CDS.1110 and ERR2221187.contigs.RAST.CDS.1108 and ERR2221187.contigs.RAST.CDS.1111
   MetaNetX MNXR29076

81. Ubiquinone-8 uptake via ABC transporter
   ATP [cytoplasm] + H2O [cytoplasm] + Ubiquinone-8 [extracellular] -> ADP [cytoplasm] + H+ [cytoplasm] + phosphate [cytoplasm] + Ubiquinone-8 [cytoplasm]

82. salicin transport via PEP:Pyr PTS
   Phosphoenolpyruvate [cytoplasm] + Salicin [extracellular] -> Pyruvate [cytoplasm] + Salicin 6-phosphate [cytoplasm]
   Genes: ERR2221187.contigs.RAST.CDS.1504 and unknown genes and ERR2221187.contigs.RAST.CDS.464
   MetaNetX MNXR55898

83. D sorbitol transport via PEPPyr PTS
   Phosphoenolpyruvate [cytoplasm] + D-glucitol [extracellular] -> Pyruvate [cytoplasm] + D-Sorbitol 6-phosphate [cytoplasm]
   Genes: ERR2221187.contigs.RAST.CDS.1504 and ERR2221187.contigs.RAST.CDS.375 and ERR2221187.contigs.RAST.CDS.377 and ERR2221187.contigs.RAST.CDS.376 and ERR2221187.contigs.RAST.CDS.464
   MetaNetX MNXR4785

84. L-serine reversible transport via proton symport
   H+ [extracellular] + L-serine [extracellular] <-> H+ [cytoplasm] + L-serine [cytoplasm]
   MetaNetX MNXR104352

85. Siroheme transport via ABC system
   ATP [cytoplasm] + H2O [cytoplasm] + Siroheme [extracellular] -> ADP [cytoplasm] + H+ [cytoplasm] + phosphate [cytoplasm] + Siroheme [cytoplasm]

86. sulfate transport in via proton symport
   H+ [extracellular] + sulfate [extracellular] <-> H+ [cytoplasm] + sulfate [cytoplasm]
   Genes: ERR2221187.contigs.RAST.CDS.2004
   MetaNetX MNXR4870

87. spermidine transport via ABC system, EC 3.6.3.31
   ATP [cytoplasm] + H2O [cytoplasm] + Spermidine [extracellular] -> ADP [cytoplasm] + H+ [cytoplasm] + phosphate [cytoplasm] + Spermidine [cytoplasm]
   Genes: ERR2221187.contigs.RAST.CDS.1108 and ERR2221187.contigs.RAST.CDS.1111 and unknown genes and ERR2221187.contigs.RAST.CDS.1110 and unknown gene and ERR2221187.contigs.RAST.CDS.1109
   MetaNetX MNXR29075

88. succinate transport via proton symport
   H+ [extracellular] + Succinate [extracellular] <-> H+ [cytoplasm] + Succinate [cytoplasm]
   MetaNetX MNXR4949

89. sucrose transport via PEP:Pyr PTS, EC 2.7.1.69
   Phosphoenolpyruvate [cytoplasm] + Sucrose [extracellular] -> Pyruvate [cytoplasm] + Sucrose 6-phosphate [cytoplasm]
   Genes: unknown gene and ERR2221187.contigs.RAST.CDS.464 and unknown gene and ERR2221187.contigs.RAST.CDS.1504
   MetaNetX MNXR4963

90. Thiamine Transport in via Proton Antiport
   H+ [cytoplasm] + Thiamin [extracellular] <-> H+ [extracellular] + Thiamin [cytoplasm]
   MetaNetX MNXR104829

91. trehalose transport via PEP:Pyr PTS, EC 2.7.1.69
   Phosphoenolpyruvate [cytoplasm] + Trehalose [extracellular] -> Pyruvate [cytoplasm] + alpha,alpha-Trehalose 6-phosphate [cytoplasm]
   Genes: unknown gene and ERR2221187.contigs.RAST.CDS.1504 and unknown gene and ERR2221187.contigs.RAST.CDS.464
   MetaNetX MNXR5126

92. L-tyrosine reversible transport via proton symport
   H+ [extracellular] + L-tyrosine [extracellular] <-> H+ [cytoplasm] + L-tyrosine [cytoplasm]
   MetaNetX MNXR5180

93. uracil transport in via proton symport
   H+ [extracellular] + uracil [extracellular] -> H+ [cytoplasm] + uracil [cytoplasm]
   Genes: ERR2221187.contigs.RAST.CDS.651

94. L-valine transport via ABC system
   ATP [cytoplasm] + H2O [cytoplasm] + L-valine [extracellular] -> ADP [cytoplasm] + H+ [cytoplasm] + phosphate [cytoplasm] + L-valine [cytoplasm]
   Genes: ERR2221187.contigs.RAST.CDS.2641 or ERR2221187.contigs.RAST.CDS.2645 or ERR2221187.contigs.RAST.CDS.2643 or ERR2221187.contigs.RAST.CDS.2642 or ERR2221187.contigs.RAST.CDS.2644
   MetaNetX MNXR5322

95. L-valine reversible transport via proton symport
   H+ [extracellular] + L-valine [extracellular] <-> H+ [cytoplasm] + L-valine [cytoplasm]
   Genes: ERR2221187.contigs.RAST.CDS.1724
   MetaNetX MNXR5323

96. xanthine transport in via proton symport
   H+ [extracellular] + Xanthine [extracellular] <-> H+ [cytoplasm] + Xanthine [cytoplasm]
   Genes: ERR2221187.contigs.RAST.CDS.3036 or ERR2221187.contigs.RAST.CDS.1624
   MetaNetX MNXR5350

97. D-Xylose Reversible Transport
   aldehydo-D-xylose [extracellular] <-> aldehydo-D-xylose [cytoplasm]
   Genes: ERR2221187.contigs.RAST.CDS.1164
   MetaNetX MNXR105270

98. zinc transport via ABC system, EC 3.6.3.5
   ATP [cytoplasm] + H2O [cytoplasm] + Zinc [extracellular] -> ADP [cytoplasm] + H+ [cytoplasm] + phosphate [cytoplasm] + Zinc [cytoplasm]
   Genes: ERR2221187.contigs.RAST.CDS.1390 and ERR2221187.contigs.RAST.CDS.1392 and ERR2221187.contigs.RAST.CDS.1391
   MetaNetX MNXR5385

99. Major Facilitator (Mfs) Tcdb:2.A.18.6.3
   L-glutamate [extracellular] + Sodium [extracellular] -> L-glutamate [cytoplasm] + Sodium [cytoplasm]
   Genes: ERR2221187.contigs.RAST.CDS.987 or ERR2221187.contigs.RAST.CDS.1141 or ERR2221187.contigs.RAST.CDS.2020

100. Y+Lat2 Utilized Transport
   L-arginine [extracellular] + Ornithine [cytoplasm] <-> L-arginine [cytoplasm] + Ornithine [extracellular]
   Genes: ERR2221187.contigs.RAST.CDS.1123 or ERR2221187.contigs.RAST.CDS.1870
   MetaNetX MNXR30738

101. Major Facilitator(MFS) TCDB:2.A.1.14.6
   Chloride [extracellular] <-> Chloride [cytoplasm]
   Genes: ERR2221187.contigs.RAST.CDS.102
   MetaNetX MNXR1218

102. Copper transport via ABC system, EC 3.6.3.4
   ATP [cytoplasm] + Cu2+ [extracellular] + H2O [cytoplasm] -> ADP [cytoplasm] + Cu2+ [cytoplasm] + H+ [cytoplasm] + phosphate [cytoplasm]
   Genes: ERR2221187.contigs.RAST.CDS.976 or ERR2221187.contigs.RAST.CDS.1290 or ERR2221187.contigs.RAST.CDS.2887
   MetaNetX MNXR19990

103. Copper export via ATPase, EC 3.6.3, 3.6.3.4
   ATP [cytoplasm] + Cu2+ [cytoplasm] + H2O [cytoplasm] -> ADP [cytoplasm] + Cu2+ [extracellular] + H+ [cytoplasm] + phosphate [cytoplasm]
   Genes: ERR2221187.contigs.RAST.CDS.2887 or ERR2221187.contigs.RAST.CDS.1290 or ERR2221187.contigs.RAST.CDS.976
   MetaNetX MNXR19990

104. potassium transport via uniport reversible (facilitated diffusion)
   potassium [extracellular] <-> potassium [cytoplasm]
   MetaNetX MNXR3189

105. potassium proton antiporter irreversible
   H+ [extracellular] + potassium [cytoplasm] -> H+ [cytoplasm] + potassium [extracellular]
   Genes: ERR2221187.contigs.RAST.CDS.2659 or ERR2221187.contigs.RAST.CDS.282 or ERR2221187.contigs.RAST.CDS.3088 or ERR2221187.contigs.RAST.CDS.281 or ERR2221187.contigs.RAST.CDS.3087 or ERR2221187.contigs.RAST.CDS.2658

106. magnesium transport via ABC system, EC 3.6.3.2
   ATP [cytoplasm] + H2O [cytoplasm] + magnesium [extracellular] -> ADP [cytoplasm] + H+ [cytoplasm] + magnesium [cytoplasm] + phosphate [cytoplasm]
   MetaNetX MNXR3513

107. magnesium transport in/out via permease (no H+)
   magnesium [cytoplasm] <-> magnesium [extracellular]
   Genes: ERR2221187.contigs.RAST.CDS.3011
   MetaNetX MNXR3516

108. D-ribose transport out via ABC system
   ATP [cytoplasm] + H2O [cytoplasm] + D-ribose [cytoplasm] -> ADP [cytoplasm] + H+ [cytoplasm] + phosphate [cytoplasm] + D-ribose [extracellular]
   Genes: ERR2221187.contigs.RAST.CDS.425 and ERR2221187.contigs.RAST.CDS.2228 and ERR2221187.contigs.RAST.CDS.2230 and ERR2221187.contigs.RAST.CDS.2231
   MetaNetX MNXR69860

109. D-ribose transport via ABC system, EC 3.6.3.17
   ATP [cytoplasm] + H2O [cytoplasm] + D-ribose [extracellular] -> ADP [cytoplasm] + H+ [cytoplasm] + phosphate [cytoplasm] + D-ribose [cytoplasm]
   Genes: ERR2221187.contigs.RAST.CDS.425 and ERR2221187.contigs.RAST.CDS.2228 and ERR2221187.contigs.RAST.CDS.2231 and ERR2221187.contigs.RAST.CDS.2230
   MetaNetX MNXR69860

Subsystem: Transport, extracellular